L-arginine degradation via ADI pathway in Sphaerisporangium album

Class: Amino-acid degradation. Proteins placed by automatic annotation (unreviewed entries).

Sub-pathway: carbamoyl phosphate from L-arginine
Step 1 of 2: arginine deiminase (EC 3.5.3.6). Genes: arcA (DQ384_22100, A0A367FHE3)
  L-arginine + H2O = L-citrulline + NH4(+) [RHEA:19597]
